Photosynthesis > photophosphorylation > photosystem II > PS-II complex > reaction center complex > component CP43/PsbC
Brassica oleracea, MapMan bin assignment (PLAZA 5.0)

Identifier: 1.1.1.2.1.4
Parent bin: Photosynthesis > photophosphorylation > photosystem II > PS-II complex > reaction center complex

Genes assigned to this bin (1):
- BolSC45t60872H
